Organism: Populus trichocarpa
Source: PlantGSEA

Genes (2):
- Potri.005G227700
- Potri.007G024200

Gene set: KEGG_DNA-3-METHYLADENINE_GLYCOSYLASE_II
DNA-3-methyladenine glycosylase II
